Organism: Hordeum vulgare
Source: MapMan bin assignment (PLAZA 5.0)

Genes assigned to this bin (2):
- Horvu_MOREX_3H01G323500
- Horvu_MOREX_3H01G229400

MapMan bin: Lipid metabolism > lipid degradation > phospholipase activities > phospholipase A1 activities > phosphatidylglycerol lipase (PLIP1)
Identifier: 5.7.2.1.3
Parent bin: Lipid metabolism > lipid degradation > phospholipase activities > phospholipase A1 activities
